sulfate activation for sulfonation

Organism: Oryza nivara
Source: OnivaraCyc enzyme list, placed on PMN pathways by enzyme name (computationally predicted pathway/genome database)

Identifier: PWY-5340
Synonyms: sulfation pathway
Pathway class: Sulfur Compound Metabolism; Metabolite Activation
Evidence in the reference record: experimental

Summary (from the reference record of this pathway):
General Background The sulfonation of biological compounds (sulfoconjugation) is a fundamental metabolic process, in which a sulfate group is added to an oxygen moiety to form a sulfate ester bond. The sulfonation of biomolecules occurs widely and results in a dramatic change in the physicochemical property of the sulfonated compounds. Sulfonated macromolecules such as a glycosaminoglycan, heparin or a glucosinolate are involved in many important processes, such as cell adhesion, hemostasis, the viscoelastic properties of connective tissue, and plant defense mechanisms. The sulfonation of tyrosine residues has been established as a post-translational modification for many secretory and membrane proteins (see MONOMER-12487) and sulfated versions of lipids such as sphingolipids and galactoglycerolipids are found in the brain, peripheral nerves, and reproductive tissues of mammals. In addition, sulfoconjugation is important in the biotransformation of many low molecular weight compounds such as neurotransmitters and hormones, including catecholamines, iodothyronines, and steroids, and in the production of plant secondary metabolites, such as glucosinolates. Another role for sulfonation is the detoxification and removal of drugs and xenobiotics compounds [PMID 9668121]. About This Pathway In the course of sulfonation, inorganic sulfate must be activated prior to being transferred to an acceptor molecule [PMID 13851709]. In many organisms, including plants and mammals, 3'-phosphoadenylyl-sulfate (PAPS) is used as the universal sulfonate donor for all sulfotransferase reactions [PMID 13575436, 6107250]. The activation of inorganic sulfate to form PAPS is achieved by the concerted action of two enzymes. The first step is catalyzed by CPLX0-7428 (also known as ATP-sulfurylase) and involves the reaction of inorganic sulfate with ATP to form adenosine 5'-phosphosulfate (APS) and inorganic pyrophosphate (PPi). This enzyme has an unfavorable equilibrium (Keq ~ 10^-7 M) in the direction of APS formation, and it has been postulated that the reaction is driven by the hydrolysis of PPi by a ubiquitous inorganic pyrophosphatase [PMID 2821345]. In Escherichia coli K12 it was found that the enzymes couples the formation of APS to hydrolysis of GTP [PMID 8117661]. The second step is catalyzed by CPLX0-7428 and involves the reaction of APS with ATP to form PAPS and ADP. It should be mentioned that in plants most of the APS is used for biosynthesis of L-cysteine and L-methionine via the further reduction of APS to sulfide (see sulfate reduction II (assimilatory)). In mammals, however, all of the APS is converted to PAPS and used for sulfonation. In bacteria, fungi, yeast and plants the two enzymes are found as separate polypeptide chains. In mammals the enzymes are physically linked on a single bifunctional protein [PMID 8180221]. For an extensive list of sulfonation reactions using 3'-phosphoadenylyl-sulfate, please look at that compound's page.

Steps:
1. H+ + sulfate + ATP => adenosine 5'-phosphosulfate + diphosphate (EC 2.7.7.4; SULFATE-ADENYLYLTRANS-RXN)
   enzyme: sulfate adenylyltransferase, encoded by ONIVA04G00550, ONIVA03G35060
2. adenosine 5'-phosphosulfate + ATP => H+ + 3'-phosphoadenylyl-sulfate + ADP (EC 2.7.1.25; ADENYLYLSULFKIN-RXN)
   enzyme: adenylyl-sulfate kinase, encoded by ONIVA11G20630, ONIVA07G17820, ONIVA03G07720

Genes (5): ONIVA04G00550, ONIVA03G35060, ONIVA11G20630, ONIVA07G17820, ONIVA03G07720
